MapMan bin: RNA processing > mRNA silencing > miRNA pathway > miRNA biogenesis > HYL1-interacting scaffold factor (CARP9)
Species: Cucumis sativus
Database: MapMan bin assignment (MapMan store resource 536)
Identifier: 16.5.2.1.6
Parent bin: RNA processing > mRNA silencing > miRNA pathway > miRNA biogenesis

Genes assigned to this bin (1):
- csav3_3g044010
